Organism: Sitophilus oryzae. Proteins placed by automatic annotation (unreviewed entries).

Sub-pathway: L-glutamate from 2-oxoglutarate and L-glutamine (NAD(+) route)
Step 1 of 1: glutamate synthase (NADH) (EC 1.4.1.14). Genes: LOC115886449 (A0A6J2YF11)
  2 L-glutamate + NAD(+) = L-glutamine + 2-oxoglutarate + NADH + H(+) [RHEA:13753]

Pathway: L-glutamate biosynthesis via GLT pathway (amino-acid biosynthesis) in Sitophilus oryzae.
